Pathway: Dilated cardiomyopathy - Cricetulus griseus (Chinese hamster)
KEGG pathway cge05414
Organism: Cricetulus griseus (Chinese hamster) (Eukaryotes > Animals > Mammals > Rodents)
Derived from the reference map by orthology, which does not show that the pathway is active here.
Class: Human Diseases > Cardiovascular disease

Dilated cardiomyopathy (DCM) is a heart muscle disease characterised by dilation and impaired contraction of the left or both ventricles that results in progressive heart failure and sudden cardiac death from ventricular arrhythmia. Genetically inherited forms of DCM ("familial" DCM) have been identified in 25-35% of patients presenting with this disease, and the inherited gene defects are an important cause of "familial" DCM. The pathophysiology may be separated into two categories: defects in force generation and defects in force transmission. In cases where an underlying pathology cannot be identified, the patient is diagnosed with an "idiopathic" DCM. Current hypotheses regarding causes of "idiopathic" DCM focus on myocarditis induced by enterovirus and subsequent autoimmune myocardium impairments. Antibodies to the beta1-adrenergic receptor (beta1AR), which are detected in a substantial number of patients with "idiopathic" DCM, may increase the concentration of intracellular cAMP and intracellular Ca2+, a condition often leading to a transient hyper-performance of the heart followed by depressed heart function and heart failure.

Interactions and regulation (reference wiring, genes placed by orthology)
- Key: -> activation, -| inhibition, => induced expression, =| repressed expression, --- binding, -+- dissociation, ..> indirect effect, -/- lost interaction, ... state change.
- Lama1/100771923 [LAMA1_2] --- Dag1
- Dag1 --- Dag1
- Dag1 --- Dmd; the complex of Sgcd + Sgcg/Sgcz + Sgcb + Sgca/Sgce
- Dmd --- Actb/Actg1/113834584 [ACTB_G1]
- 113831730 [IGH]/113831736 [IGH]/113838236 [IGH] -> 113834807 [ADRB1]
- 113834807 [ADRB1] -> Gnas/103158534 [GNAS]
- Gnas/103158534 [GNAS] -> Adcy1 group (Adcy1, Adcy2, Adcy3, Adcy4, Adcy5, Adcy6, Adcy7, Adcy9, 113837458 [ADCY8])
- Adcy1 group -> 3',5'-Cyclic AMP
- 3',5'-Cyclic AMP -> Prkacb/Prkaca
- Prkacb/Prkaca -> Cacna1c group (Cacna1c, Cacna1d, Cacna1f, Cacna1s, Cacnb1, Cacnb2, Cacnb3, Cacnb4, Cacna2d1, Cacna2d2, Cacna2d3, Cacng1, Cacng2, Cacng3, Cacng4, Cacng5, Cacng6, Cacng7, 113837313 [CACNG8]); Ryr2 (phosphorylation)
- Prkacb/Prkaca -| Pln (phosphorylation)
- Pln -| Atp2a2/Atp2a3/Atp2a1
- the complex of Itga1 group (Itga1, Itga2, Itga2b, Itga3, Itga4, Itga5, Itga6, Itga7, Itga8, Itga9, Itga10, Itga11, Itgav) + Itgb1 group (Itgb1, Itgb3, Itgb4, Itgb5, Itgb6, Itgb7, Itgb8) --- Actb/Actg1/113834584 [ACTB_G1]
- Sspn --- the complex of Sgcd + Sgcg/Sgcz + Sgcb + Sgca/Sgce
- Cav3 --- Nos1
- Nos1 --- the complex of Snta1/Sntb2/113837496 [SNTB] + Dtna + Dmd
- Tnnc1 --- 113837253 [TNNI3]; Tnnt2
- Tnnt2 --- 113837253 [TNNI3]; Tpm1 group (Tpm1, Tpm2, Tpm3, Tpm4, 103164511 [TPM3], 113833120 [TPM3])
- 113837253 [TNNI3] --- Actc1
- Actc1 --- Tpm1 group; 100770130 [MYH6_7]/100772734 [MYH6_7]
- 100770130 [MYH6_7]/100772734 [MYH6_7] --- Myl3; Myl2
- Mybpc3 --- 100770130 [MYH6_7]/100772734 [MYH6_7]

Genes
- Tnf (100764780): tumor necrosis factor isoform X1 [K03156]
- 113834807: beta-1 adrenergic receptor [K04141]
- Prkacb (100767097): cAMP-dependent protein kinase catalytic subunit beta isoform X2 [K04345; EC 2.7.11.11]
- Prkaca (100768997): cAMP-dependent protein kinase catalytic subunit alpha isoform X2 [K04345; EC 2.7.11.11]
- Gnas (100689067): guanine nucleotide-binding protein G(s) subunit alpha [K04632]
- 103158534: neuroendocrine secretory protein 55 [K04632]
- Cacna1c (100754788): voltage-dependent L-type calcium channel subunit alpha-1C isoform X30 [K04850]
- Cacna1d (100772497): voltage-dependent L-type calcium channel subunit alpha-1D isoform X1 [K04851]
- Cacna1f (100757994): voltage-dependent L-type calcium channel subunit alpha-1F isoform X2 [K04853]
- Cacna1s (100765508): voltage-dependent L-type calcium channel subunit alpha-1S isoform X5 [K04857]
- Cacna2d1 (100764769): voltage-dependent calcium channel subunit alpha-2/delta-1 isoform X4 [K04858]
- Cacna2d2 (100769472): voltage-dependent calcium channel subunit alpha-2/delta-2 isoform X4 [K04859]
- Cacna2d3 (100753384): voltage-dependent calcium channel subunit alpha-2/delta-3 isoform X2 [K04860]
- Cacnb1 (100757399): voltage-dependent L-type calcium channel subunit beta-1 isoform X3 [K04862]
- Cacnb2 (100774766): voltage-dependent L-type calcium channel subunit beta-2 isoform X2 [K04863]
- Cacnb3 (100768080): voltage-dependent L-type calcium channel subunit beta-3 isoform X5 [K04864]
- Cacnb4 (100765888): voltage-dependent L-type calcium channel subunit beta-4 isoform X1 [K04865]
- Cacng1 (100766592): voltage-dependent calcium channel gamma-1 subunit [K04866]
- Cacng2 (100769826): voltage-dependent calcium channel gamma-2 subunit isoform X2 [K04867]
- Cacng3 (100760631): voltage-dependent calcium channel gamma-3 subunit [K04868]
- Cacng4 (100771968): voltage-dependent calcium channel gamma-4 subunit isoform X2 [K04869]
- Cacng5 (100766301): voltage-dependent calcium channel gamma-5 subunit [K04870]
- Cacng6 (100763524): voltage-dependent calcium channel gamma-6 subunit isoform X2 [K04871]
- Cacng7 (100763239): voltage-dependent calcium channel gamma-7 subunit isoform X2 [K04872]
- 113837313: LOW QUALITY PROTEIN: voltage-dependent calcium channel gamma-8 subunit [K04873]
- Ryr2 (100774683): ryanodine receptor 2 isoform X2 [K04962]
- Igf1 (100751642): insulin-like growth factor I isoform X1 [K05459]
- Lama1 (100765555): laminin subunit alpha-1 isoform X2 [K05637]
- 100771923: laminin subunit alpha-2 isoform X3 [K05637]
- Actb (100689477): actin, cytoplasmic 1 [K05692]
- Actg1 (113830633): actin, cytoplasmic 2 isoform X2 [K05692]
- 113834584: actin, cytoplasmic 2-like [K05692]
- Itgb1 (100763033): integrin beta-1 isoform X2 [K05719]
- Slc8a1 (100760799): sodium/calcium exchanger 1 isoform X1 [K05849]
- Slc8a3 (100765404): sodium/calcium exchanger 3 isoform X5 [K05849]
- Slc8a2 (100765653): sodium/calcium exchanger 2 isoform X2 [K05849]
- Pln (100762952): cardiac phospholamban [K05852]
- Atp2a2 (100751820): sarcoplasmic/endoplasmic reticulum calcium ATPase 2 isoform X2 [K05853; EC 7.2.2.10]
- Atp2a3 (100756356): sarcoplasmic/endoplasmic reticulum calcium ATPase 3 isoform X3 [K05853; EC 7.2.2.10]
- Atp2a1 (100763714): sarcoplasmic/endoplasmic reticulum calcium ATPase 1 [K05853; EC 7.2.2.10]
- Tnnc1 (100764205): troponin C, slow skeletal and cardiac muscles [K05865]
- Dag1 (100762216): dystroglycan [K06265]
- Itga2b (100762814): integrin alpha-IIb isoform X2 [K06476]
- Itga1 (100750393): integrin alpha-1 [K06480]
- Itga2 (100774579): integrin alpha-2 isoform X2 [K06481]
- Itga3 (100758471): integrin alpha-3 isoform X1 [K06482]
- Itga4 (100762323): integrin alpha-4 [K06483]
- Itga5 (100768174): integrin alpha-5 isoform X2 [K06484]
- Itga6 (100769534): integrin alpha-6 isoform X1 [K06485]
- Itgav (100752313): integrin alpha-V isoform X2 [K06487]
- Itgb3 (100775048): integrin beta-3 isoform X2 [K06493]
- Itgb4 (100756849): integrin beta-4 isoform X2 [K06525]
- Itga7 (100773038): integrin alpha-7 isoform X1 [K06583]
- Itga8 (100769007): integrin alpha-8 isoform X1 [K06584]
- Itga9 (100754465): integrin alpha-9 isoform X2 [K06585]
- Itga10 (100754198): integrin alpha-10 isoform X1 [K06586]
- Itga11 (100761554): integrin alpha-11 [K06587]
- Itgb5 (100765378): integrin beta-5 isoform X3 [K06588]
- Itgb6 (100768511): integrin beta-6 [K06589]
- Itgb7 (100770075): integrin beta-7 [K06590]
- Itgb8 (100769713): integrin beta-8 [K06591]
- 113831730: uncharacterized protein LOC113831730 [K06856]
- 113831736: immunoglobulin heavy variable 3-48 [K06856]
- 113838236: uncharacterized protein LOC113838236 [K06856]
- Des (100764990): desmin isoform X1 [K07610]
- Adcy1 (100764561): adenylate cyclase type 1 [K08041; EC 4.6.1.1]
- Adcy2 (100773811): adenylate cyclase type 2 isoform X2 [K08042; EC 4.6.1.1]
- Adcy3 (100770498): adenylate cyclase type 3 [K08043; EC 4.6.1.1]
- Adcy4 (100768998): adenylate cyclase type 4 [K08044; EC 4.6.1.1]
- Adcy5 (100765958): LOW QUALITY PROTEIN: adenylate cyclase type 5 isoform X2 [K08045; EC 4.6.1.1]
- Adcy6 (100768368): adenylate cyclase type 6 isoform X1 [K08046; EC 4.6.1.1]
- Adcy7 (100756132): adenylate cyclase type 7 isoform X1 [K08047; EC 4.6.1.1]
- 113837458: adenylate cyclase type 8 isoform X1 [K08048; EC 4.6.1.1]
- Adcy9 (100751372): adenylate cyclase type 9 isoform X1 [K08049; EC 4.6.1.1]
- Tpm3 (100763482): tropomyosin alpha-3 chain isoform X1 [K09290]
- 103164511: tropomyosin alpha-3 chain isoform X2 [K09290]
- 113833120: tropomyosin alpha-3 chain-like isoform X2 [K09290]
- Agt (100773858): angiotensinogen [K09821]
- Myl2 (100773969): myosin regulatory light chain 2, ventricular/cardiac muscle isoform [K10351]
- Dmd (100774409): dystrophin isoform X6 [K10366]
- Tpm1 (100770615): tropomyosin alpha-1 chain isoform X7 [K10373]
- Tpm2 (100773233): tropomyosin beta chain isoform X5 [K10374]
- Tpm4 (100761146): tropomyosin alpha-4 chain isoform X1 [K10375]
- 113837253: troponin I, cardiac muscle [K12044]
- Tnnt2 (100756913): troponin T, cardiac muscle isoform X1 [K12045]
- Actc1 (100766388): actin, alpha cardiac muscle 1 [K12314]
- Sgcd (100764191): delta-sarcoglycan isoform X2 [K12563]
- Sgcg (100762423): gamma-sarcoglycan [K12564]
- Sgca (100759521): alpha-sarcoglycan isoform X2 [K12565]
- Sgcb (100756579): beta-sarcoglycan [K12566]
- Ttn (100767264): titin isoform X3 [K12567; EC 2.7.11.1]
- Mybpc3 (100763069): myosin-binding protein C, cardiac-type [K12568]
- Emd (100760344): emerin isoform X2 [K12569]
- Lmna (100757316): lamin isoform X2 [K12641]
- Myl3 (100766026): myosin light chain 3 isoform X1 [K12749]
- Cav3 (100773488): caveolin-3 [K12959]
- Nos1 (100758127): nitric oxide synthase, brain [K13240; EC 1.14.13.39]
- Tgfb1 (100773359): transforming growth factor beta-1 proprotein isoform X2 [K13375]
- Tgfb2 (100774918): transforming growth factor beta-2 proprotein isoform X1 [K13376]
- Tgfb3 (100756831): transforming growth factor beta-3 proprotein isoform X1 [K13377]
- 100770130: myosin-6 isoform X3 [K17751]
- 100772734: myosin-7 isoform X2 [K17751]
- Sspn (100758385): sarcospan [K22194]
- Snta1 (100757978): alpha-1-syntrophin isoform X2 [K24063]
- Sntb2 (100754410): LOW QUALITY PROTEIN: beta-2-syntrophin isoform X2 [K24064]
- 113837496: beta-1-syntrophin [K24064]
- Dtna (100761929): dystrobrevin alpha isoform X1 [K26998]
- Sgce (100763694): epsilon-sarcoglycan isoform X9 [K27061]
- Sgcz (100773002): zeta-sarcoglycan isoform X1 [K27062]
